# Caprolactam degradation - Mycobacterium burgundiense
KEGG pathway mbug00930
Organism: Mycobacterium burgundiense (Prokaryotes > Bacteria > Actinomycetota > Mycolicibacterium)
Genes are placed on KEGG's reference pathway by orthology. The organism may not use every step.
Only part of this genome's gene assignments is listed here.
Class: Metabolism > Xenobiotics biodegradation and metabolism

[Reactions]
- Cyclohexanone => epsilon-Caprolactone. Cyclohexanone + Oxygen + NADPH + H+ <=> epsilon-Caprolactone + NADP+ + H2O (R02231, EC 1.14.13.22). Catalysed by cyclohexanone monooxygenase: MU0053_004632.
- epsilon-Caprolactone => 6-Hydroxyhexanoic acid. epsilon-Caprolactone + H2O <=> 6-Hydroxyhexanoic acid (R03751, EC 3.1.1.17). Catalysed by gluconolactonase: MU0053_001368.
- 5-Carboxy-2-pentenoyl-CoA => (3S)-3-Hydroxyadipyl-CoA. 5-Carboxy-2-pentenoyl-CoA + H2O <=> (3S)-3-Hydroxyadipyl-CoA (R06942, EC 4.2.1.17). Catalysed by enoyl-CoA hydratase: MU0053_000990, MU0053_001576, MU0053_002698, MU0053_003308; 3-hydroxyacyl-CoA dehydrogenase / enoyl-CoA hydratase / 3-hydroxybutyryl-CoA epimerase: MU0053_000691.
- (3S)-3-Hydroxyadipyl-CoA => 3-Oxoadipyl-CoA. (3S)-3-Hydroxyadipyl-CoA + NAD+ <=> 3-Oxoadipyl-CoA + NADH + H+ (R06941, EC 1.1.1.35). Catalysed by 3-hydroxyacyl-CoA dehydrogenase / enoyl-CoA hydratase / 3-hydroxybutyryl-CoA epimerase: MU0053_000691.
- Cyclohexane => Cyclohexanol. Cyclohexane + Oxygen + NADH + H+ <=> Cyclohexanol + NAD+ + H2O (R06945, EC 1.14.15.3). Catalysed by alkane 1-monooxygenase: MU0053_003563.
